Hexose metabolism in Aminobacter aganoensis

Class: Carbohydrate metabolism. Proteins placed by automatic annotation (unreviewed entries).

Member: aldose 1-epimerase (EC 5.1.3.3). Genes: GGR00_002910 (A0A7X0KLI7)
  alpha-D-glucose = beta-D-glucose [RHEA:10264]
